A KEGG organism pathway
Organism: Flammeovirga kamogawensis (Prokaryotes > Bacteria > Bacteroidota > Flammeovirga)
Derived from the reference map by orthology, which does not show that the pathway is active here.

## Genes
  KM029_23090: sulfatase [K01136; EC 3.1.6.13]
  KM029_26055: sulfatase [K01136; EC 3.1.6.13]
  KM029_05475: hypothetical protein [K01192; EC 3.2.1.25]
  KM029_21155: hypothetical protein [K01201; EC 3.2.1.45]
  KM029_23585: glucosylceramidase [K01201; EC 3.2.1.45]
  KM029_10015: alpha-L-fucosidase [K01206; EC 3.2.1.51]
  KM029_02840: N(4)-(beta-N-acetylglucosaminyl)-L-asparaginase [K01444; EC 3.5.1.26]
  KM029_22985: sulfatase-like hydrolase/transferase [K01565; EC 3.10.1.1]
  KM029_24865: sulfatase [K01565; EC 3.10.1.1]
  KM029_02850: beta-N-acetylhexosaminidase [K12373; EC 3.2.1.52]
  KM029_06150: carbohydate-binding domain-containing protein [K12373; EC 3.2.1.52]
  KM029_21905: chitobiase/beta-hexosaminidase C-terminal domain-containing protein [K12373; EC 3.2.1.52]
  gldJ (KM029_16275): gliding motility lipoprotein GldJ [K13444; EC 1.8.3.7]
  KM029_09125: DUF1211 domain-containing protein [K24915]

Name of this pathway: Lysosome - Flammeovirga kamogawensis
KEGG pathway fka04142
Class: Cellular Processes > Transport and catabolism
